Protein biosynthesis > mRNA quality control > Exon Junction complex (EJC)
Solanum tuberosum, MapMan bin assignment (PLAZA 5.0)

Identifier: 17.3.1
Parent bin: Protein biosynthesis > mRNA quality control
Child terms with annotated genes: Protein biosynthesis > mRNA quality control > Exon Junction complex (EJC) > core components (6); Protein biosynthesis > mRNA quality control > Exon Junction complex (EJC) > peripheral components (6)

Protein biosynthesis > mRNA quality control > Exon Junction complex (EJC) > core components (6):
LOC102597201 LOC102577678 LOC102601682 PGSC0003DMG400021002 LOC102597437 LOC102579743

Protein biosynthesis > mRNA quality control > Exon Junction complex (EJC) > peripheral components (6):
LOC102577454 LOC102592344 LOC102596503 LOC102582659 LOC102581657 LOC102599072
